# Peptidoglycan biosynthesis - Bythopirellula goksoeyrii
KEGG pathway bgok00550
Organism: Bythopirellula goksoeyrii (Prokaryotes > Bacteria > Planctomycetota > Bythopirellula)
Genes are placed on KEGG's reference pathway by orthology. The organism may not use every step.
Class: Metabolism > Glycan biosynthesis and metabolism

Reactions:
UDP-N-acetyl-3-(1-carboxyvinyl)-D-glucosamine => UDP-N-acetylmuramate. UDP-N-acetylmuramate + NAD+ <=> UDP-N-acetyl-3-(1-carboxyvinyl)-D-glucosamine + NADH + H+ (R03191, EC 1.3.1.98). Catalysed by UDP-N-acetylmuramate dehydrogenase: murB (Pr1d_26540).
MurAc(oyl-L-Ala-D-gamma-Glu-L-Lys-D-Ala-D-Ala)-diphospho-undecaprenol => Undecaprenyl-diphospho-N-acetylmuramoyl-(N-acetylglucosamine)-L-alanyl-gamma-D-glutamyl-L-lysyl-D-alanyl-D-alanine. MurAc(oyl-L-Ala-D-gamma-Glu-L-Lys-D-Ala-D-Ala)-diphospho-undecaprenol + UDP-N-acetyl-alpha-D-glucosamine <=> Undecaprenyl-diphospho-N-acetylmuramoyl-(N-acetylglucosamine)-L-alanyl-gamma-D-glutamyl-L-lysyl-D-alanyl-D-alanine + UDP (R05662, EC 2.4.1.227). Catalysed by UDP-N-acetylglucosamine--N-acetylmuramyl-(pentapeptide) pyrophosphoryl-undecaprenol N-acetylglucosamine transferase: murG (Pr1d_13870).
UDP-N-acetylmuramoyl-L-alanyl-D-glutamate => UDP-N-acetylmuramoyl-L-alanyl-gamma-D-glutamyl-meso-2,6-diaminopimelate. ATP + UDP-N-acetylmuramoyl-L-alanyl-D-glutamate + meso-2,6-Diaminoheptanedioate <=> ADP + Orthophosphate + UDP-N-acetylmuramoyl-L-alanyl-gamma-D-glutamyl-meso-2,6-diaminopimelate (R02788, EC 6.3.2.13). Catalysed by UDP-N-acetylmuramoyl-L-alanyl-D-glutamate--2,6-diaminopimelate ligase: Pr1d_13890.
Undecaprenyl-diphospho-N-acetylmuramoyl-L-alanyl-D-glutamyl-meso-2,6-diaminopimeloyl-D-alanyl-D-alanine => Undecaprenyl-diphospho-N-acetylmuramoyl-(N-acetylglucosamine)-L-alanyl-D-glutamyl-meso-2,6-diaminopimeloyl-D-alanyl-D-alanine. Undecaprenyl-diphospho-N-acetylmuramoyl-L-alanyl-D-glutamyl-meso-2,6-diaminopimeloyl-D-alanyl-D-alanine + UDP-N-acetyl-alpha-D-glucosamine <=> Undecaprenyl-diphospho-N-acetylmuramoyl-(N-acetylglucosamine)-L-alanyl-D-glutamyl-meso-2,6-diaminopimeloyl-D-alanyl-D-alanine + UDP (R05032, EC 2.4.1.227). Catalysed by UDP-N-acetylglucosamine--N-acetylmuramyl-(pentapeptide) pyrophosphoryl-undecaprenol N-acetylglucosamine transferase: murG.
UDP-N-acetyl-3-(1-carboxyvinyl)-D-glucosamine => UDP-N-acetylmuramate. UDP-N-acetylmuramate + NADP+ <=> UDP-N-acetyl-3-(1-carboxyvinyl)-D-glucosamine + NADPH + H+ (R03192, EC 1.3.1.98). Catalysed by UDP-N-acetylmuramate dehydrogenase: murB.
di-trans,poly-cis-Undecaprenol => di-trans,poly-cis-Undecaprenyl phosphate. ATP + di-trans,poly-cis-Undecaprenol <=> ADP + di-trans,poly-cis-Undecaprenyl phosphate (R05626, EC 2.7.1.66). Catalysed by undecaprenol kinase: dgkA (Pr1d_06020).
trans,trans-Farnesyl diphosphate => di-trans,poly-cis-Undecaprenyl diphosphate. trans,trans-Farnesyl diphosphate + 8 Isopentenyl diphosphate <=> di-trans,poly-cis-Undecaprenyl diphosphate + 8 Diphosphate (R06447, EC 2.5.1.31). Catalysed by undecaprenyl diphosphate synthase: Pr1d_15710.
di-trans,poly-cis-Undecaprenyl diphosphate => di-trans,poly-cis-Undecaprenyl phosphate. di-trans,poly-cis-Undecaprenyl diphosphate + H2O <=> di-trans,poly-cis-Undecaprenyl phosphate + Orthophosphate (R05627, EC 3.6.1.27). Catalysed by undecaprenyl-diphosphatase: uppP (Pr1d_13120); undecaprenyl-diphosphatase: Pr1d_45580.

Other genes on the map:
dacC (Pr1d_47890): D-alanyl-D-alanine carboxypeptidase DacC precursor [K07259; EC 3.4.16.4, 3.4.21.-]
